Organism: Populus trichocarpa
Source: MapMan bin assignment (PLAZA 5.0)

Peptidase (2):
- LOC7464726 (nardilysin-like)
- LOC7473617 (insulin-degrading enzyme-like 1, peroxisomal)

MapMan bin: Protein homeostasis > proteolysis > metallopeptidase activities > M16 families
Identifier: 19.4.5.4
Parent bin: Protein homeostasis > proteolysis > metallopeptidase activities
Child terms with annotated genes: Protein homeostasis > proteolysis > metallopeptidase activities > M16 families > peptidase (Nardilysin-like) (2)
